GMP biosynthesis in Salirhabdus euzebyi

Class: Purine metabolism. Proteins placed by automatic annotation (unreviewed entries).

Sub-pathway: GMP from XMP (L-Gln route)
Step 1 of 1: GMP synthase (glutamine-hydrolyzing) (EC 6.3.5.2). Genes: guaA (HNQ94_003369, A0A841Q905)
  XMP + L-glutamine + ATP + H2O = GMP + L-glutamate + AMP + diphosphate + 2 H(+) [RHEA:11680]
